One subsystem of Kluyveromyces_lactis (Yeast-Species-GEMs, models), a genome-scale metabolic model of Kluyveromyces lactis: 22 reactions and 12 genes.

reaction | equation | compartment | EC | gene rule | PMID
2-oxo-4-methyl-3-carboxypentanoate decarboxylation | (2S)-2-isopropyl-3-oxosuccinate + H+ -> 4-methyl-2-oxopentanoate + CO2 | mitochondrion | 2.6.1.42 | BAT1 [Q6CX88_KLULA] | -
leucine transaminase | 2-oxoglutarate + L-leucine <-> 4-methyl-2-oxopentanoate + L-glutamate | mitochondrion | 2.6.1.42 | BAT1 [Q6CX88_KLULA] | -
isoleucine transaminase | 2-oxoglutarate + L-isoleucine <-> (S)-3-methyl-2-oxopentanoate + L-glutamate | mitochondrion | 2.6.1.42 | BAT1 [Q6CX88_KLULA] | -
valine transaminase, mitochondiral | 2-oxoglutarate + L-valine <-> 3-methyl-2-oxobutanoate + L-glutamate | mitochondrion | 2.6.1.42 | BAT1 [Q6CX88_KLULA] | -
2-isopropylmalate synthase | 3-methyl-2-oxobutanoate + acetyl-CoA + H2O -> 2-isopropylmalate + CoA + H+ | mitochondrion | 2.3.3.13 | KLLA0_F23529g [Q6CIW1_KLULA] | -
3-isopropylmalate dehydratase | (2R,3S)-3-isopropylmalate <-> 2-isopropylmaleic acid + H2O | cytoplasm | 4.2.1.33 | LEU1 [Q6CXX1_KLULA] | -
2-isopropylmalate hydratase | 2-isopropylmaleic acid + H2O <-> 2-isopropylmalate | cytoplasm | 4.2.1.33 | LEU1 [Q6CXX1_KLULA] | -
3-isopropylmalate dehydrogenase | (2R,3S)-3-isopropylmalate + NAD -> (2S)-2-isopropyl-3-oxosuccinate + H+ + NADH | cytoplasm | 1.1.1.85 | LEU3 [LEU3_KLULA] | -
2-oxo-4-methyl-3-carboxypentanoate decarboxylation | (2S)-2-isopropyl-3-oxosuccinate + H+ -> 4-methyl-2-oxopentanoate + CO2 | cytoplasm | 2.6.1.42 | BAT2 [YJR148W] | -
leucine transaminase | 2-oxoglutarate + L-leucine <-> 4-methyl-2-oxopentanoate + L-glutamate | cytoplasm | 2.6.1.42 | BAT2 [YJR148W] | -
isoleucine transaminase | 2-oxoglutarate + L-isoleucine <-> (S)-3-methyl-2-oxopentanoate + L-glutamate | cytoplasm | 2.6.1.42 | BAT2 [YJR148W] | -
valine transaminase | 2-oxoglutarate + L-valine <-> 3-methyl-2-oxobutanoate + L-glutamate | cytoplasm | 2.6.1.42 | BAT2 [YJR148W] | -
2-isopropylmalate synthase | 3-methyl-2-oxobutanoate + acetyl-CoA + H2O -> 2-isopropylmalate + CoA + H+ | cytoplasm | 2.3.3.13 | KLLA0_F23529g [Q6CIW1_KLULA] or LEU9 [YOR108W] | -
acetolactate synthase | H+ + 2 pyruvate -> 2-acetyllactic acid + CO2 | mitochondrion | 2.2.1.6 | (ILV6 [Q6CKA0_KLULA] and ILV2 [Q6CVE8_KLULA]) or ILV2 [Q6CVE8_KLULA] | -
acetohydroxy acid isomeroreductase | 2-acetyllactic acid + H+ + NADPH -> (R)-2,3-dihydroxy-3-methylbutanoate + NADP(+) | mitochondrion | 1.1.1.86 | ILV5 [Q6CY71_KLULA] | -
dihydroxy-acid dehydratase (2,3-dihydroxy-3-methylbutanoate) | (R)-2,3-dihydroxy-3-methylbutanoate -> 3-methyl-2-oxobutanoate + H2O | mitochondrion | 4.2.1.9 | ILV3 [Q6CJ26_KLULA] | -
L-serine deaminase | L-serine -> ammonium + pyruvate | cytoplasm | 4.3.1.17, 4.3.1.19 | CHA1 [Q6CV26_KLULA] | -
L-threonine deaminase | L-threonine -> 2-oxobutanoate + ammonium | cytoplasm | 4.3.1.17, 4.3.1.19 | CHA1 [Q6CV26_KLULA] | -
L-threonine deaminase | L-threonine -> 2-oxobutanoate + ammonium | mitochondrion | 4.3.1.19 | ILV1 [Q6CMJ3_KLULA] | -
2-aceto-2-hydroxybutanoate synthase | 2-oxobutanoate + H+ + pyruvate -> (S)-2-acetyl-2-hydroxybutanoate + CO2 | mitochondrion | 2.2.1.6 | (ILV6 [Q6CKA0_KLULA] and ILV2 [Q6CVE8_KLULA]) or ILV2 [Q6CVE8_KLULA] | -
ketol-acid reductoisomerase (2-aceto-2-hydroxybutanoate) | (S)-2-acetyl-2-hydroxybutanoate + H+ + NADPH -> (2R,3R)-2,3-dihydroxy-3-methylpentanoate + NADP(+) | mitochondrion | 1.1.1.86 | ILV5 [Q6CY71_KLULA] | -
dihydroxy-acid dehydratase (2,3-dihydroxy-3-methylpentanoate) | (2R,3R)-2,3-dihydroxy-3-methylpentanoate -> (S)-3-methyl-2-oxopentanoate + H2O | mitochondrion | 4.2.1.9 | ILV3 [Q6CJ26_KLULA] | -

Subsystem: Valine, leucine and isoleucine biosynthesis